DNA replication in Umboniibacter marinipuniceus

Class: Genetic information processing. Proteins placed by automatic annotation (unreviewed entries).

Member: ribonucleoside-diphosphate reductase (EC 1.17.4.1). Genes: DFR27_1706 (A0A3M0A3N7)
  a 2'-deoxyribonucleoside 5'-diphosphate + [thioredoxin]-disulfide + H2O = a ribonucleoside 5'-diphosphate + [thioredoxin]-dithiol [RHEA:23252]
Other members. Genes: DFR27_1707 (A0A3M0A8Y3)
